Organism: Selaginella moellendorffii
Source: MapMan bin assignment (PLAZA 5.0)

Genes assigned to this bin (1):
- SMO340G0295

MapMan bin: Protein homeostasis > ubiquitin-proteasome system > ubiquitin-fold protein deconjugation > ubiquitin deconjugation > UBP deubiquitinase activities > deubiquitinase (UBP27)
Identifier: 19.2.3.1.1.12
Parent bin: Protein homeostasis > ubiquitin-proteasome system > ubiquitin-fold protein deconjugation > ubiquitin deconjugation > UBP deubiquitinase activities
